1,4-dihydroxy-2-naphthoate biosynthesis in Ferroacidibacillus organovorans

Class: Quinol/quinone metabolism. Proteins placed by automatic annotation (unreviewed entries).

Sub-pathway: 1,4-dihydroxy-2-naphthoate from chorismate
Step 2 of 7: 2-succinyl-5-enolpyruvyl-6-hydroxy-3-cyclohexene-1-carboxylic-acid synthase (EC 2.2.1.9). Genes: menD (ATW55_09730, A0A117SY10), menD (B2M26_02945, A0A1V4EXC5)
  isochorismate + 2-oxoglutarate + H(+) = 5-enolpyruvoyl-6-hydroxy-2-succinyl-cyclohex-3-ene-1-carboxylate + CO2 [RHEA:25593]
Step 5 of 7: o-succinylbenzoate--CoA ligase (EC 6.2.1.26). Genes: menE (ATW55_09740, A0A101XRL1), menE (B2M26_02935, A0A1V4EWI2)
  2-succinylbenzoate + ATP + CoA = 2-succinylbenzoyl-CoA + AMP + diphosphate [RHEA:17009]
Step 6 of 7: 1,4-dihydroxy-2-naphthoyl-CoA synthase (EC 4.1.3.36). Genes: menB (ATW55_09745, A0A101XRJ4), menB (B2M26_02930, A0A1V4EWH9)
  2-succinylbenzoyl-CoA + H(+) = 1,4-dihydroxy-2-naphthoyl-CoA + H2O [RHEA:26562]

Not placed at a step:
Other members. Genes: ATW55_04300 (A0A124IVT8), B2M26_06330 (A0A1V4EUB9)
